Phytohormone action > brassinosteroid > biosynthesis
Cucumis sativus L., MapMan bin assignment (PLAZA 5.0)

Identifier: 11.3.1
Parent bin: Phytohormone action > brassinosteroid
Child terms with annotated genes: Phytohormone action > brassinosteroid > biosynthesis > steroid 22-alpha-hydroxylase (DWF4) (1); Phytohormone action > brassinosteroid > biosynthesis > steroid 3-dehydrogenase (CPD) (1); Phytohormone action > brassinosteroid > biosynthesis > steroid 5-alpha-reductase (DET2) (1); Phytohormone action > brassinosteroid > biosynthesis > 3-epi-6-deoxocathasterone 23-monooxygenase (3); Phytohormone action > brassinosteroid > biosynthesis > 6-deoxocastasterone 6-oxidase (BR6OX) (2)

Phytohormone action > brassinosteroid > biosynthesis > steroid 22-alpha-hydroxylase (DWF4) (1):
- CsaV3_4G005090

Phytohormone action > brassinosteroid > biosynthesis > steroid 3-dehydrogenase (CPD) (1):
- CsaV3_5G010070

Phytohormone action > brassinosteroid > biosynthesis > steroid 5-alpha-reductase (DET2) (1):
- CsaV3_3G034190

Phytohormone action > brassinosteroid > biosynthesis > 3-epi-6-deoxocathasterone 23-monooxygenase (3):
CsaV3_7G034850, CsaV3_3G043920, CsaV3_6G046740

Phytohormone action > brassinosteroid > biosynthesis > 6-deoxocastasterone 6-oxidase (BR6OX) (2):
- CsaV3_4G028870
- CsaV3_5G038650
